EMBL GEMs Micrococcus lylae NBRC 15355: Cell Envelope Biosynthesis
Organism: Micrococcus lylae NBRC 15355
85 reactions and 29 genes.
The model file names no subsystems; reactions are grouped by the subsystem or pathway that their identifiers have in BiGG, VMH, KEGG or MetaCyc, so a group may be only a fragment of its pathway.

1. 3-oxoacyl-[acyl-carrier-protein] reductase (n-C4:0) (3OAR40), EC 1.1.1.100
   Acetoacetyl-ACP + H+ + NADPH <=> (3R)-3-Hydroxyacyl-[acyl-carrier protein] + NADP+  (cytosol)
   Genes: WP_067189717.1 or WP_067189767.1 or WP_067190706.1 or WP_067190728.1

2. 3-hydroxyacyl-[acyl-carrier-protein] dehydratase (n-C4:0) (3HAD40), EC 4.2.1.58
   (3R)-3-Hydroxyacyl-[acyl-carrier protein] => But-2-enoyl-[acyl-carrier protein] + H2O  (cytosol)

3. Enoyl-[acyl-carrier-protein] reductase (NADPH) (n-C4:0) (EAR40y), EC 2.3.1.86
   But-2-enoyl-[acyl-carrier protein] + H+ + NADPH => Butyryl-ACP (n-C4:0ACP) + NADP+  (cytosol)

4. 3-oxoacyl-[acyl-carrier-protein] synthase (n-C6:0) (3OAS60), EC 2.3.1.86
   Butyryl-ACP (n-C4:0ACP) + H+ + Malonyl-[acyl-carrier protein] => 3-Oxohexanoyl-[acyl-carrier protein] + Acyl carrier protein + CO2  (cytosol)
   Genes: WP_067190267.1

5. 3-oxoacyl-[acyl-carrier-protein] reductase (n-C6:0) (3OAR60), EC 2.3.1.86
   3-Oxohexanoyl-[acyl-carrier protein] + H+ + NADPH <=> (R)-3-Hydroxyhexanoyl-[acyl-carrier protein] + NADP+  (cytosol)
   Genes: WP_067189717.1 or WP_067189767.1 or WP_067190706.1 or WP_067190728.1

6. 3-hydroxyacyl-[acyl-carrier-protein] dehydratase (n-C6:0) (3HAD60), EC 4.2.1.59
   (R)-3-Hydroxyhexanoyl-[acyl-carrier protein] => H2O + Trans-Hex-2-enoyl-[acyl-carrier protein]  (cytosol)

7. Enoyl-[acyl-carrier-protein] reductase (NADH) (n-C6:0) (EAR60x), EC 2.3.1.-
   H+ + NADH + Trans-Hex-2-enoyl-[acyl-carrier protein] => Hexanoyl-ACP (n-C6:0ACP) + NAD+  (cytosol)

8. 3-oxoacyl-[acyl-carrier-protein] synthase (n-C8:0) (3OAS80), EC 2.3.1.86
   H+ + Hexanoyl-ACP (n-C6:0ACP) + Malonyl-[acyl-carrier protein] => 3-Oxooctanoyl-[acyl-carrier protein] + Acyl carrier protein + CO2  (cytosol)
   Genes: WP_067190267.1

9. 3-oxoacyl-[acyl-carrier-protein] reductase (n-C8:0) (3OAR80), EC 2.3.1.86
   3-Oxooctanoyl-[acyl-carrier protein] + H+ + NADPH <=> (R)-3-Hydroxyoctanoyl-[acyl-carrier protein] + NADP+  (cytosol)
   Genes: WP_067189717.1 or WP_067189767.1 or WP_067190706.1 or WP_067190728.1

10. Acyl-[acyl-carrier-protein] synthetase (n-C14:0) (AACPS1), EC 6.2.1.20
   Acyl carrier protein + ATP + Tetradecanoate (n-C14:0) => AMP + Myristoyl-ACP (n-C14:0ACP) + Diphosphate  (cytosol)

11. 3-oxoacyl-[acyl-carrier-protein] synthase (n-C16:0) (3OAS160), EC 2.3.1.86
   H+ + Malonyl-[acyl-carrier protein] + Myristoyl-ACP (n-C14:0ACP) => 3-Oxohexadecanoyl-[acyl-carrier protein] + Acyl carrier protein + CO2  (cytosol)
   Genes: WP_067190267.1

12. 3-oxoacyl-[acyl-carrier-protein] reductase (n-C16:0) (3OAR160), EC 2.3.1.86
   3-Oxohexadecanoyl-[acyl-carrier protein] + H+ + NADPH <=> R-3-hydroxypalmitoyl-[acyl-carrier protein] + NADP+  (cytosol)
   Genes: WP_067189717.1 or WP_067189767.1 or WP_067190706.1 or WP_067190728.1

13. 3-hydroxyacyl-[acyl-carrier-protein] dehydratase (n-C16:0) (3HAD160), EC 4.2.1.59
   R-3-hydroxypalmitoyl-[acyl-carrier protein] => H2O + Trans-Hexadec-2-enoyl-[acyl-carrier protein]  (cytosol)

14. Enoyl-[acyl-carrier-protein] reductase (NADH) (n-C16:0) (EAR160x), EC 1.3.1.9
   H+ + NADH + Trans-Hexadec-2-enoyl-[acyl-carrier protein] => NAD+ + Palmitoyl-ACP (n-C16:0ACP)  (cytosol)

15. 3-oxoacyl-[acyl-carrier-protein] synthase (n-C18:0) (3OAS180), EC 2.3.1.41
   H+ + Malonyl-[acyl-carrier protein] + Palmitoyl-ACP (n-C16:0ACP) => 3-Oxooctadecanoyl-[acyl-carrier protein] + Acyl carrier protein + CO2  (cytosol)
   Genes: WP_067190267.1

16. 3-oxoacyl-[acyl-carrier-protein] reductase (n-C18:0) (3OAR180), EC 1.1.1.100
   3-Oxooctadecanoyl-[acyl-carrier protein] + H+ + NADPH <=> (R)-3-Hydroxyoctadecanoyl-[acyl-carrier protein] + NADP+  (cytosol)
   Genes: WP_067189717.1 or WP_067189767.1 or WP_067190706.1 or WP_067190728.1

17. 3-hydroxyacyl-[acyl-carrier-protein] dehydratase (n-C18:0) (3HAD180), EC 4.2.1.61
   (R)-3-Hydroxyoctadecanoyl-[acyl-carrier protein] => H2O + Trans-octadec-2-enoyl-[acyl-carrier protein]  (cytosol)

18. Enoyl-[acyl-carrier-protein] reductase (NADH) (n-C18:0) (EAR180x), EC 1.3.1.9
   H+ + NADH + Trans-octadec-2-enoyl-[acyl-carrier protein] => NAD+ + Octadecanoyl-ACP (n-C18:0ACP)  (cytosol)

19. Acyl-[acyl-carrier-protein] synthetase  (n-C16:0) (AACPS3), EC 6.2.1.20
   Acyl carrier protein + ATP + Hexadecanoate (n-C16:0) => AMP + Palmitoyl-ACP (n-C16:0ACP) + Diphosphate  (cytosol)

20. Acyl-[acyl-carrier-protein] synthetase  (n-C10:0) (AACPS8), EC 6.2.1.20
   Acyl carrier protein + ATP + Decanoate (n-C10:0) => AMP + Decanoyl-ACP (n-C10:0ACP) + Diphosphate  (cytosol)

21. 3-oxoacyl-[acyl-carrier-protein] synthase (n-C12:0) (3OAS120), EC 2.3.1.86
   Decanoyl-ACP (n-C10:0ACP) + H+ + Malonyl-[acyl-carrier protein] => 3-Oxododecanoyl-[acyl-carrier protein] + Acyl carrier protein + CO2  (cytosol)
   Genes: WP_067190267.1

22. 3-oxoacyl-[acyl-carrier-protein] reductase (n-C12:0) (3OAR120), EC 2.3.1.86
   3-Oxododecanoyl-[acyl-carrier protein] + H+ + NADPH <=> (R)-3-Hydroxydodecanoyl-[acyl-carrier protein] + NADP+  (cytosol)
   Genes: WP_067189717.1 or WP_067189767.1 or WP_067190706.1 or WP_067190728.1

23. Acyl-[acyl-carrier-protein] synthetase  (n-C8:0) (AACPS9), EC 6.2.1.
   Acyl carrier protein + ATP + Octanoate (n-C8:0) => AMP + Octanoyl-ACP (n-C8:0ACP) + Diphosphate  (cytosol)

24. 3-oxoacyl-[acyl-carrier-protein] synthase (n-C10:0) (3OAS100), EC 2.3.1.86
   H+ + Malonyl-[acyl-carrier protein] + Octanoyl-ACP (n-C8:0ACP) => 3-Oxodecanoyl-[acyl-carrier protein] + Acyl carrier protein + CO2  (cytosol)
   Genes: WP_067190267.1

25. 3-oxoacyl-[acyl-carrier-protein] reductase (n-C10:0) (3OAR100), EC 2.3.1.86
   3-Oxodecanoyl-[acyl-carrier protein] + H+ + NADPH <=> (R)-3-Hydroxydecanoyl-[acyl-carrier protein] + NADP+  (cytosol)
   Genes: WP_067189717.1 or WP_067189767.1 or WP_067190706.1 or WP_067190728.1

26. 3-hydroxyacyl-[acyl-carrier-protein] dehydratase (n-C10:0) (3HAD100), EC 4.2.1.59
   (R)-3-Hydroxydecanoyl-[acyl-carrier protein] => H2O + Trans-Dec-2-enoyl-[acyl-carrier protein]  (cytosol)

27. Trans-2-decenoyl-ACP isomerase (T2DECAI)
   Trans-Dec-2-enoyl-[acyl-carrier protein] <=> Cis-dec-3-enoyl-[acyl-carrier protein] (n-C10:1)  (cytosol)

28. 3-oxoacyl-[acyl-carrier-protein] synthase (n-C12:1) (3OAS121), EC 2.3.1.41
   Cis-dec-3-enoyl-[acyl-carrier protein] (n-C10:1) + H+ + Malonyl-[acyl-carrier protein] => 3-oxo-cis-dodec-5-enoyl-[acyl-carrier protein] + Acyl carrier protein + CO2  (cytosol)
   Genes: WP_067190267.1

29. 3-oxoacyl-[acyl-carrier-protein] reductase (n-C12:1) (3OAR121), EC 1.1.1.100
   3-oxo-cis-dodec-5-enoyl-[acyl-carrier protein] + H+ + NADPH => (R)-3-hydroxy-cis-dodec-5-enoyl-[acyl-carrier protein] + NADP+  (cytosol)
   Genes: WP_067189717.1 or WP_067189767.1 or WP_067190706.1 or WP_067190728.1

30. 3-hydroxyacyl-[acyl-carrier-protein] dehydratase (n-C12:1) (3HAD121), EC 4.2.1.61
   (R)-3-hydroxy-cis-dodec-5-enoyl-[acyl-carrier protein] => H2O + Trans-3-cis-5-dodecenoyl-[acyl-carrier protein]  (cytosol)

31. Enoyl-[acyl-carrier-protein] reductase (NADPH) (n-C12:1) (EAR121y), EC 1.3.1.10
   H+ + NADPH + Trans-3-cis-5-dodecenoyl-[acyl-carrier protein] => Cis-dodec-5-enoyl-[acyl-carrier protein] (n-C12:1) + NADP+  (cytosol)

32. 3-oxoacyl-[acyl-carrier-protein] synthase (n-C14:1) (3OAS141), EC 2.3.1.41
   Cis-dodec-5-enoyl-[acyl-carrier protein] (n-C12:1) + H+ + Malonyl-[acyl-carrier protein] => 3-oxo-cis-myristol-7-eoyl-[acyl-carrier protein] + Acyl carrier protein + CO2  (cytosol)
   Genes: WP_067190267.1

33. 3-oxoacyl-[acyl-carrier-protein] reductase (n-C14:1) (3OAR141), EC 1.1.1.100
   3-oxo-cis-myristol-7-eoyl-[acyl-carrier protein] + H+ + NADPH => (R)-3-hydroxy-cis-myristol-7-eoyl-[acyl-carrier protein] + NADP+  (cytosol)
   Genes: WP_067189717.1 or WP_067189767.1 or WP_067190706.1 or WP_067190728.1

34. 3-hydroxyacyl-[acyl-carrier-protein] dehydratase (n-C14:1) (3HAD141), EC 4.2.1.61
   (R)-3-hydroxy-cis-myristol-7-eoyl-[acyl-carrier protein] => H2O + Trans-3-cis-7-myristoleoyl-[acyl-carrier protein]  (cytosol)

35. Enoyl-[acyl-carrier-protein] reductase (NADPH) (n-C14:1) (EAR141y), EC 1.3.1.10
   H+ + NADPH + Trans-3-cis-7-myristoleoyl-[acyl-carrier protein] => NADP+ + Cis-tetradec-7-enoyl-[acyl-carrier protein] (n-C14:1)  (cytosol)

36. 3-oxoacyl-[acyl-carrier-protein] synthase (n-C16:1) (3OAS161), EC 2.3.1.41
   H+ + Malonyl-[acyl-carrier protein] + Cis-tetradec-7-enoyl-[acyl-carrier protein] (n-C14:1) => 3-oxo-cis-palm-9-eoyl-[acyl-carrier protein] + Acyl carrier protein + CO2  (cytosol)
   Genes: WP_067190267.1

37. 3-oxoacyl-[acyl-carrier-protein] reductase (n-C16:1) (3OAR161), EC 1.1.1.100
   3-oxo-cis-palm-9-eoyl-[acyl-carrier protein] + H+ + NADPH => (R)-3-hydroxy-cis-palm-9-eoyl-[acyl-carrier protein] + NADP+  (cytosol)
   Genes: WP_067189717.1 or WP_067189767.1 or WP_067190706.1 or WP_067190728.1

38. 3-hydroxyacyl-[acyl-carrier-protein] dehydratase (n-C16:1) (3HAD161), EC 4.2.1.61
   (R)-3-hydroxy-cis-palm-9-eoyl-[acyl-carrier protein] => H2O + Trans-3-cis-9-palmitoleoyl-[acyl-carrier protein]  (cytosol)

39. Enoyl-[acyl-carrier-protein] reductase (NADH) (n-C16:1) (EAR161x), EC 1.3.1.9
   H+ + NADH + Trans-3-cis-9-palmitoleoyl-[acyl-carrier protein] => Cis-hexadec-9-enoyl-[acyl-carrier protein] (n-C16:1) + NAD+  (cytosol)

40. 3-oxoacyl-[acyl-carrier-protein] synthase (n-C18:1) (3OAS181), EC 2.3.1.179
   H+ + Cis-hexadec-9-enoyl-[acyl-carrier protein] (n-C16:1) + Malonyl-[acyl-carrier protein] => 3-oxo-cis-vacc-11-enoyl-[acyl-carrier protein] + Acyl carrier protein + CO2  (cytosol)
   Genes: WP_067190267.1

41. 3-oxoacyl-[acyl-carrier-protein] reductase (n-C18:1) (3OAR181), EC 1.1.1.100
   3-oxo-cis-vacc-11-enoyl-[acyl-carrier protein] + H+ + NADPH => (R)-3-hydroxy-cis-vacc-11-enoyl-[acyl-carrier protein] + NADP+  (cytosol)
   Genes: WP_067189717.1 or WP_067189767.1 or WP_067190706.1 or WP_067190728.1

42. 3-hydroxyacyl-[acyl-carrier-protein] dehydratase (n-C18:1) (3HAD181), EC 4.2.1.61
   (R)-3-hydroxy-cis-vacc-11-enoyl-[acyl-carrier protein] => H2O + Trans-3-cis-11-vacceoyl-[acyl-carrier protein]  (cytosol)

43. Enoyl-[acyl-carrier-protein] reductase (NADH) (n-C18:1) (EAR181x), EC 1.3.1.9
   H+ + NADH + Trans-3-cis-11-vacceoyl-[acyl-carrier protein] => NAD+ + Cis-octadec-11-enoyl-[acyl-carrier protein] (n-C18:1)  (cytosol)

44. 3-oxoacyl-[acyl-carrier-protein] synthase (n-C14:0) (3OAS140), EC 2.3.1.86
   Dodecanoyl-ACP (n-C12:0ACP) + H+ + Malonyl-[acyl-carrier protein] => 3-Oxotetradecanoyl-[acyl-carrier protein] + Acyl carrier protein + CO2  (cytosol)
   Genes: WP_067190267.1

45. 3-oxoacyl-[acyl-carrier-protein] reductase (n-C14:0) (3OAR140), EC 2.3.1.86
   3-Oxotetradecanoyl-[acyl-carrier protein] + H+ + NADPH <=> (R)-3-Hydroxytetradecanoyl-[acyl-carrier protein] + NADP+  (cytosol)
   Genes: WP_067189717.1 or WP_067189767.1 or WP_067190706.1 or WP_067190728.1

46. D-alanine-D-alanine ligase (reversible) (ALAALAr), EC 6.3.2.4
   2 D-Alanine + ATP <=> ADP + D-Alanyl-D-alanine + H+ + Phosphate  (cytosol)
   Genes: WP_067188757.1

47. UDP-N-acetylmuramoyl-L-alanyl-D-glutamyl-meso-2,6-diaminopimeloyl-D-alanyl-D-alanine synthetase (UGMDDS), EC 6.3.2.10
   D-Alanyl-D-alanine + ATP + UDP-N-acetylmuramoyl-L-alanyl-D-gamma-glutamyl-meso-2,6-diaminopimelate => ADP + H+ + Phosphate + UDP-N-acetylmuramoyl-L-alanyl-D-glutamyl-meso-2,6-diaminopimeloyl-D-alanyl-D-alanine  (cytosol)
   Genes: WP_067188685.1

48. Phospho-N-acetylmuramoyl-pentapeptide-transferase (meso-2,6-diaminopimelate) (PAPPT3), EC 2.7.8.13
   Undecaprenyl phosphate + UDP-N-acetylmuramoyl-L-alanyl-D-glutamyl-meso-2,6-diaminopimeloyl-D-alanyl-D-alanine => Undecaprenyl-diphospho-N-acetylmuramoyl-L-alanyl-D-glutamyl-meso-2,6-diaminopimeloyl-D-alanyl-D-alanine + UMP  (cytosol)
   Genes: WP_067188683.1

49. UDP-N-acetylglucosamine-N-acetylmuramyl-(pentapeptide)pyrophosphoryl-undecaprenol N-acetylglucosamine transferase (UAGPT3), EC 2.4.1.227
   UDP-N-acetyl-D-glucosamine + Undecaprenyl-diphospho-N-acetylmuramoyl-L-alanyl-D-glutamyl-meso-2,6-diaminopimeloyl-D-alanyl-D-alanine => H+ + Undecaprenyl-diphospho-N-acetylmuramoyl-(N-acetylglucosamine)-L-ala-D-glu-meso-2,6-diaminopimeloyl-D-ala-D-ala + UDP  (cytosol)
   Genes: WP_067188678.1

50. Fatty-acid-CoA ligase (decanoate transport via vectoral Co-A coupling) (FACOAL100t2pp)
   ATP [cytosol] + CoA [cytosol] + Decanoate (n-C10:0) [periplasm] + H+ [periplasm] => AMP [cytosol] + Decanoyl-CoA (n-C10:0CoA) [cytosol] + H+ [cytosol] + Diphosphate [cytosol]
   Genes: WP_067188532.1 or WP_067188723.1

51. Fatty-acid-CoA thioesterase (decanoate) (FACOAE100), EC 3.1.2.2
   Decanoyl-CoA (n-C10:0CoA) + H2O => CoA + Decanoate (n-C10:0) + H+  (cytosol)
   Genes: WP_082739776.1

52. Fatty-acid-CoA ligase (dodecanoate transport via vectoral Co-A coupling) (FACOAL120t2pp)
   ATP [cytosol] + CoA [cytosol] + Dodecanoate (n-C12:0) [periplasm] + H+ [periplasm] => AMP [cytosol] + Dodecanoyl-CoA (n-C12:0CoA) [cytosol] + H+ [cytosol] + Diphosphate [cytosol]
   Genes: WP_067188532.1 or WP_067188723.1

53. Fatty-acid-CoA thioesterase (dodecanoate) (FACOAE120), EC 3.1.2.2
   Dodecanoyl-CoA (n-C12:0CoA) + H2O => CoA + Dodecanoate (n-C12:0) + H+  (cytosol)
   Genes: WP_082739776.1

54. Fatty-acid-CoA ligase (tetradecanoate transport via vectoral Co-A coupling) (FACOAL140t2pp)
   ATP [cytosol] + CoA [cytosol] + H+ [periplasm] + Tetradecanoate (n-C14:0) [periplasm] => AMP [cytosol] + H+ [cytosol] + Diphosphate [cytosol] + Tetradecanoyl-CoA (n-C14:0CoA) [cytosol]
   Genes: WP_067188532.1 or WP_067188723.1

55. Fatty-acid-CoA thioesterase (tetradecanoate) (FACOAE140), EC 3.1.2.2
   H2O + Tetradecanoyl-CoA (n-C14:0CoA) => CoA + H+ + Tetradecanoate (n-C14:0)  (cytosol)
   Genes: WP_082739776.1 or WP_082739794.1

56. Fatty-acid-CoA ligase (tetradecenoate transport via vectoral Co-A coupling) (FACOAL141t2pp)
   ATP [cytosol] + CoA [cytosol] + H+ [periplasm] + Tetradecenoate (n-C14:1) [periplasm] => AMP [cytosol] + H+ [cytosol] + Diphosphate [cytosol] + Tetradecenoyl-CoA (n-C14:1CoA) [cytosol]
   Genes: WP_067188532.1 or WP_067188723.1

57. Fatty-acid-CoA thioesterase (tetradecenoate) (FACOAE141)
   H2O + Tetradecenoyl-CoA (n-C14:1CoA) => CoA + H+ + Tetradecenoate (n-C14:1)  (cytosol)
   Genes: WP_082739776.1

58. Fatty-acid-CoA ligase (hexadecanoate transport via vectoral Co-A coupling) (FACOAL160t2pp)
   ATP [cytosol] + CoA [cytosol] + H+ [periplasm] + Hexadecanoate (n-C16:0) [periplasm] => AMP [cytosol] + H+ [cytosol] + Palmitoyl-CoA (n-C16:0CoA) [cytosol] + Diphosphate [cytosol]
   Genes: WP_067188532.1 or WP_067188723.1

59. Fatty-acid-CoA thioesterase (hexadecanoate) (FACOAE160), EC 3.1.2.22
   H2O + Palmitoyl-CoA (n-C16:0CoA) => CoA + H+ + Hexadecanoate (n-C16:0)  (cytosol)
   Genes: WP_082739776.1 or WP_082739794.1

60. Fatty-acid-CoA ligase (hexadecenoate transport via vectoral Co-A coupling) (FACOAL161t2pp)
   ATP [cytosol] + CoA [cytosol] + H+ [periplasm] + Hexadecenoate (n-C16:1) [periplasm] => AMP [cytosol] + H+ [cytosol] + Hexadecenoyl-CoA (n-C16:1CoA) [cytosol] + Diphosphate [cytosol]
   Genes: WP_067188532.1 or WP_067188723.1

61. Fatty-acid-CoA thioesterase (hexadecenoate) (FACOAE161)
   H2O + Hexadecenoyl-CoA (n-C16:1CoA) => CoA + H+ + Hexadecenoate (n-C16:1)  (cytosol)
   Genes: WP_082739776.1 or WP_082739794.1

62. Fatty-acid-CoA ligase (octadecanoate transport via vectoral Co-A coupling) (FACOAL180t2pp)
   ATP [cytosol] + CoA [cytosol] + H+ [periplasm] + Octadecanoate (n-C18:0) [periplasm] => AMP [cytosol] + H+ [cytosol] + Diphosphate [cytosol] + Stearoyl-CoA (n-C18:0CoA) [cytosol]
   Genes: WP_067188532.1 or WP_067188723.1

63. Fatty-acid-CoA thioesterase (octadecanoate) (FACOAE180), EC 3.1.2.2
   H2O + Stearoyl-CoA (n-C18:0CoA) => CoA + H+ + Octadecanoate (n-C18:0)  (cytosol)
   Genes: WP_082739776.1

64. Fatty-acid-CoA ligase (octadecenoate transport via vectoral Co-A coupling) (FACOAL181t2pp)
   ATP [cytosol] + CoA [cytosol] + H+ [periplasm] + Octadecenoate (n-C18:1) [periplasm] => AMP [cytosol] + H+ [cytosol] + Octadecenoyl-CoA (n-C18:1CoA) [cytosol] + Diphosphate [cytosol]
   Genes: WP_067188532.1 or WP_067188723.1

65. Fatty-acid-CoA thioesterase (octadecenoate) (FACOAE181)
   H2O + Octadecenoyl-CoA (n-C18:1CoA) => CoA + H+ + Octadecenoate (n-C18:1)  (cytosol)
   Genes: WP_082739776.1

66. Fatty-acid-CoA ligase (hexanoate transport via vectoral Co-A coupling) (FACOAL60t2pp)
   ATP [cytosol] + CoA [cytosol] + H+ [periplasm] + Hexanoate (n-C6:0) [periplasm] => AMP [cytosol] + H+ [cytosol] + Hexanoyl-CoA (n-C6:0CoA) [cytosol] + Diphosphate [cytosol]
   Genes: WP_067188532.1 or WP_067188723.1

67. Fatty-acid-CoA thioesterase (hexanoate) (FACOAE60)
   H2O + Hexanoyl-CoA (n-C6:0CoA) => CoA + H+ + Hexanoate (n-C6:0)  (cytosol)
   Genes: WP_082739776.1

68. Fatty-acid-CoA ligase (octanoate transport via vectoral Co-A coupling) (FACOAL80t2pp)
   ATP [cytosol] + CoA [cytosol] + H+ [periplasm] + Octanoate (n-C8:0) [periplasm] => AMP [cytosol] + H+ [cytosol] + Octanoyl-CoA (n-C8:0CoA) [cytosol] + Diphosphate [cytosol]
   Genes: WP_067188532.1 or WP_067188723.1

69. Fatty-acid-CoA thioesterase (octanoate) (FACOAE80)
   H2O + Octanoyl-CoA (n-C8:0CoA) => CoA + H+ + Octanoate (n-C8:0)  (cytosol)
   Genes: WP_082739776.1

70. Glucosamine-1-phosphate N-acetyltransferase (G1PACT), EC 2.3.1.157
   Acetyl-CoA + D-Glucosamine 1-phosphate => N-Acetyl-D-glucosamine 1-phosphate + CoA + H+  (cytosol)
   Genes: WP_067188182.1

71. UDP-N-acetylglucosamine diphosphorylase (UAGDP), EC 2.7.7.23
   N-Acetyl-D-glucosamine 1-phosphate + H+ + UTP => Diphosphate + UDP-N-acetyl-D-glucosamine  (cytosol)
   Genes: WP_067188182.1

72. UDP-N-acetylglucosamine 1-carboxyvinyltransferase (UAGCVT), EC 2.5.1.7
   Phosphoenolpyruvate + UDP-N-acetyl-D-glucosamine => Phosphate + UDP-N-acetyl-3-O-(1-carboxyvinyl)-D-glucosamine  (cytosol)
   Genes: WP_067188760.1

73. UDP-N-acetylenolpyruvoylglucosamine reductase (UAPGR), EC 1.3.1.98
   H+ + NADPH + UDP-N-acetyl-3-O-(1-carboxyvinyl)-D-glucosamine => NADP+ + UDP-N-acetylmuramate  (cytosol)
   Genes: WP_067188510.1

74. UDP-N-acetylmuramoyl-L-alanine synthetase (UAMAS), EC 6.3.2.8
   L-Alanine + ATP + UDP-N-acetylmuramate => ADP + H+ + Phosphate + UDP-N-acetylmuramoyl-L-alanine  (cytosol)
   Genes: WP_067188676.1

75. UDP-N-acetylmuramoyl-L-alanyl-D-glutamate synthetase (UAMAGS), EC 6.3.2.9
   ATP + D-Glutamate + UDP-N-acetylmuramoyl-L-alanine => ADP + H+ + Phosphate + UDP-N-acetylmuramoyl-L-alanyl-D-glutamate  (cytosol)
   Genes: WP_082739512.1

76. UDP-N-acetylmuramoyl-L-alanyl-D-glutamyl-meso-2,6-diaminopimelate synthetase (UAAGDS), EC 6.3.2.13
   Meso-2,6-Diaminoheptanedioate + ATP + UDP-N-acetylmuramoyl-L-alanyl-D-glutamate => ADP + H+ + Phosphate + UDP-N-acetylmuramoyl-L-alanyl-D-gamma-glutamyl-meso-2,6-diaminopimelate  (cytosol)
   Genes: WP_067188687.1

77. UTP-glucose-1-phosphate uridylyltransferase (irreversible) (GALUi), EC 2.7.7.9
   D-Glucose 1-phosphate + H+ + UTP => Diphosphate + UDPglucose  (cytosol)
   Genes: WP_067188747.1

78. UDPglucose 6-dehydrogenase (UDPGD), EC 1.1.1.22
   H2O + 2 NAD+ + UDPglucose => 3 H+ + 2 NADH + UDP-D-glucuronate  (cytosol)
   Genes: WP_082740145.1

79. Glutamine-fructose-6-phosphate transaminase (GF6PTA), EC 2.6.1.16
   D-Fructose 6-phosphate + L-Glutamine => D-Glucosamine 6-phosphate + L-Glutamate  (cytosol)
   Genes: WP_067188359.1 or WP_067189929.1

80. Phosphoglucosamine mutase (PGAMT), EC 5.4.2.10
   D-Glucosamine 1-phosphate <=> D-Glucosamine 6-phosphate  (cytosol)
   Genes: WP_067191459.1

81. Glutamate racemase (GLUR), EC 5.1.1.3
   D-Glutamate <=> L-Glutamate  (cytosol)
   Genes: WP_067188821.1

82. Myo-inositol 1-phosphatase (MI1PP), EC 3.1.3.25
   H2O + 1D-myo-Inositol 1-phosphate => Myo-Inositol + Phosphate  (cytosol)
   Genes: WP_067188269.1 or WP_067190471.1

83. Undecaprenyl-diphosphatase (UDCPDP)
   H2O + Undecaprenyl diphosphate => H+ + Phosphate + Undecaprenyl phosphate  (cytosol)
   Genes: WP_067190734.1

84. GDP-mannose phyrophosphatase (GDPMNP), EC 3.6.1.21
   GDP-D-mannose + H2O => GMP + 2 H+ + D-Mannose 1-phosphate  (cytosol)

85. Mannose-1-phosphate guanylyltransferase (GDP) (MAN1PT2), EC 2.7.7.22
   GDP + H+ + D-Mannose 1-phosphate => GDP-D-mannose + Phosphate  (cytosol)
   Genes: WP_067188046.1